DNA damage response > nonhomologous end-joining (NHEJ) repair > Ku70-Ku80 helicase complex > component KU70
Triticum aestivum, MapMan bin assignment (PLAZA 5.0)

Identifier: 14.4.1.1
Parent bin: DNA damage response > nonhomologous end-joining (NHEJ) repair > Ku70-Ku80 helicase complex

Genes assigned to this bin (3):
- LOC101290621 (ATP-dependent DNA helicase 2 subunit KU70)
- LOC123119433 (ATP-dependent DNA helicase 2 subunit KU70)
- LOC123102253 (ATP-dependent DNA helicase 2 subunit KU70)
